Organism: Thermomicrobium roseum DSM 5159, genome GCF_000021685.1 (Other_Bacteria); 3 of 8 orthologous groups of one pathway present.

- UbiE, Ubiquinone/menaquinone biosynthesis C-methylase UbiE/MenG (COG2226): TRD_RS01140 (WP_012641650.1, 269 aa), TRD_RS02390 (WP_012641921.1, 208 aa), TRD_RS04940 (WP_015922022.1, 289 aa), TRD_RS06010 (WP_015922234.1, 347 aa), TRD_RS06070 (WP_015922244.1, 285 aa), TRD_RS07090 (WP_015922464.1, 216 aa), TRD_RS10630 (WP_012642394.1, 264 aa), TRD_RS13250 (WP_012642761.1, 257 aa), TRD_RS13530 (WP_012642195.1, 224 aa)
- BioA, Adenosylmethionine-8-amino-7-oxononanoate aminotransferase (COG0161; EC 2.6.1.62): TRD_RS05000 (WP_015922033.1, 451 aa), TRD_RS05125 (WP_015922056.1, 464 aa)
- BirA2, Biotin-protein ligase (COG0340; EC 6.3.4.15): TRD_RS00170 (WP_012641448.1, 183 aa)
Not found in this genome: CypX (COG2124), BioW (COG1424), BioF (COG0156), BioD (COG0132), BioB (COG0502)

Pathway or system: Biotin biosynthesis.
